Glycerol degradation via glycerol kinase pathway in Salicibibacter halophilus

Class: Polyol metabolism. Proteins placed by automatic annotation (unreviewed entries).

Sub-pathway: sn-glycerol 3-phosphate from glycerol
Step 1 of 1: glycerol kinase (EC 2.7.1.30). Genes: glpK (EPH95_08075, A0A514LH15)
  glycerol + ATP = sn-glycerol 3-phosphate + ADP + H(+) [RHEA:21644]

Sub-pathway: glycerone phosphate from sn-glycerol 3-phosphate (anaerobic route)
Step 1 of 1: glycerol-3-phosphate dehydrogenase (EC 1.1.5.3). Genes: EPH95_08070 (A0A514LMH4)
  a quinone + sn-glycerol 3-phosphate = dihydroxyacetone phosphate + a quinol [RHEA:18977]
